Organism: Magnolia biondii
Source: MapMan bin assignment (PLAZA 5.0)

Genes assigned to this bin (10):
MBI05_g29688_MAGBIO, MBI07_g00627_MAGBIO, MBI14_g04650_MAGBIO, MBI14_g04661_MAGBIO, MBI14_g29144_MAGBIO, MBI14_g40707_MAGBIO, MBI14_g40910_MAGBIO, MBI14_g46553_MAGBIO, MBI15_g31032_MAGBIO, MBI15_g43415_MAGBIO

MapMan bin: Cell wall organisation > lignin > monolignol conjugation and polymerization > lignin laccase
Identifier: 21.6.2.2
Parent bin: Cell wall organisation > lignin > monolignol conjugation and polymerization
